Lipoprotein biosynthesis (signal peptide cleavage) in Hyphomonas chukchiensis

Class: Protein modification. Proteins placed by automatic annotation (unreviewed entries).

Other members. Genes: lspA (HY30_11325, A0A062UF87), lspA (HY30_08455, A0A062UGG5)
